Urea degradation in Actinopolyspora lacussalsi subsp. righensis

Class: Nitrogen metabolism. Proteins placed by automatic annotation (unreviewed entries).

Sub-pathway: CO(2) and NH(3) from urea (urease route)
Step 1 of 1: urease (EC 3.5.1.5). Genes: ureC (SAMN04487904_103361, A0A1I6YXK3), ureB (SAMN04487904_103362, A0A1I6YXR9), ureA (SAMN04487904_103363, A0A1I6YXS8)
  urea + 2 H2O + H(+) = hydrogencarbonate + 2 NH4(+) [RHEA:20557]
